Pathway: Phenylalanine metabolism - Methanoregula boonei
KEGG pathway mbn00360
Organism: Methanoregula boonei (Prokaryotes > Archaea > Methanobacteriota > Methanoregula)
Genes are placed on KEGG's reference pathway by orthology. The organism may not use every step.
Class: Metabolism > Amino acid metabolism

Reactions
  Phenylacetic acid => Phenylacetyl-CoA. ATP + Phenylacetic acid + CoA <=> AMP + Diphosphate + Phenylacetyl-CoA (R02539, EC 6.2.1.30). Catalysed by phenylacetate-CoA ligase: Mboo_0709, Mboo_0169, Mboo_0710.
  Phenylacetyl-CoA => Phenylacetic acid. Phenylacetyl-CoA + H2O <=> Phenylacetic acid + CoA (R09840, EC 3.1.2.-). Catalysed by acyl-CoA thioesterase: Mboo_1448.
  Phenylpyruvate <=> L-Phenylalanine. L-Phenylalanine + 2-Oxoglutarate <=> Phenylpyruvate + L-Glutamate (R00694, EC 2.6.1.1, 2.6.1.9). Catalysed by aspartate aminotransferase: Mboo_1200, Mboo_0056; histidinol-phosphate aminotransferase: Mboo_2137.
  L-Phenylalanine => 2-Phenylacetamide. L-Phenylalanine + Oxygen <=> 2-Phenylacetamide + CO2 (R00698, EC 1.11.1.21). Catalysed by catalase-peroxidase: Mboo_0959.
